Organism: Flavivirga rizhaonensis. Proteins placed by automatic annotation (unreviewed entries).

Member: UDP-3-O-(3-hydroxymyristoyl)glucosamine N-acyltransferase (EC 2.3.1.191). Genes: lpxD (EM932_20030, A0A4S1DR71), lpxD (EM932_04045, A0A4S1E0Y2)
  a UDP-3-O-[(3R)-3-hydroxyacyl]-alpha-D-glucosamine + a (3R)-hydroxyacyl-[ACP] = a UDP-2-N,3-O-bis[(3R)-3-hydroxyacyl]-alpha-D-glucosamine + holo-[ACP] + H(+) [RHEA:53836]

Pathway: LPS lipid A biosynthesis (bacterial outer membrane biogenesis) in Flavivirga rizhaonensis.
